Glycerolipid metabolism - Streptomyces peucetius subsp. caesius
KEGG pathway speu00561
Organism: Streptomyces peucetius subsp. caesius (Prokaryotes > Bacteria > Actinomycetota > Streptomyces)
Genes are placed on KEGG's reference pathway by orthology. The organism may not use every step.
Class: Metabolism > Lipid metabolism

Reactions
1-Acyl-sn-glycerol 3-phosphate => Phosphatidate. Phosphatidate + CoA <=> 1-Acyl-sn-glycerol 3-phosphate + Acyl-CoA (R02241, EC 2.3.1.51). Catalysed by 1-acyl-sn-glycerol-3-phosphate acyltransferase: CGZ69_04795, CGZ69_06330, CGZ69_07390, CGZ69_09190.
1,2-Diacyl-sn-glycerol => Triacylglycerol. Triacylglycerol + CoA <=> 1,2-Diacyl-sn-glycerol + Acyl-CoA (R02251, EC 2.3.1.20). Catalysed by wax synthase / diacylglycerol O-acyltransferase: CGZ69_01930.
sn-Glycerol 3-phosphate => Glycerol. sn-Glycerol 3-phosphate + H2O <=> Glycerol + Orthophosphate (R00841, EC 3.1.3.21). Catalysed by glycerol-1-phosphatase: CGZ69_07605.
Glycerol => sn-Glycerol 3-phosphate. ATP + Glycerol <=> ADP + sn-Glycerol 3-phosphate (R00847, EC 2.7.1.30). Catalysed by glycerol kinase: glpK (CGZ69_01295), glpK (CGZ69_05465), glpK (CGZ69_06805), glpK (CGZ69_24060).
Digalactosyl-diacylglycerol => 1,2-Diacyl-3-beta-D-galactosyl-sn-glycerol. Digalactosyl-diacylglycerol + H2O <=> 1,2-Diacyl-3-beta-D-galactosyl-sn-glycerol + D-Galactose (R04470, EC 3.2.1.22). Catalysed by alpha-galactosidase: CGZ69_01905.
Glycerone => Glycerone phosphate. Phosphoenolpyruvate + Glycerone <=> Pyruvate + Glycerone phosphate (R01012, EC 2.7.1.121). Catalysed by phosphoenolpyruvate---glycerone phosphotransferase subunit DhaK: dhaK (CGZ69_00760), dhaK (CGZ69_00775), dhaK (CGZ69_03250); phosphoenolpyruvate---glycerone phosphotransferase subunit DhaL: dhaL (CGZ69_00765), dhaL (CGZ69_00780), dhaL (CGZ69_03255); phosphoenolpyruvate---glycerone phosphotransferase subunit DhaM: CGZ69_00745, CGZ69_03260.
D-Glyceraldehyde <=> D-Glycerate. D-Glyceraldehyde + NAD+ + H2O <=> D-Glycerate + NADH + H+ (R01752, EC 1.2.1.3). Catalysed by aldehyde dehydrogenase (NAD+): CGZ69_10460, CGZ69_19755, CGZ69_22150, CGZ69_34025.
D-Glycerate => 2-Phospho-D-glycerate. D-Glycerate + ATP <=> 2-Phospho-D-glycerate + ADP (R08572, EC 2.7.1.165). Catalysed by glycerate 2-kinase: CGZ69_30480.
Glycerol <=> D-Glyceraldehyde. Glycerol + NADP+ <=> D-Glyceraldehyde + NADPH + H+ (R01041, EC 1.1.1.2). Catalysed by alcohol dehydrogenase (NADP+): CGZ69_22285.
